EMBL GEMs Flaviramulus basaltis DSM 18180: Aromatic Compound degradation
Organism: Flaviramulus basaltis DSM 18180
6 reactions and 1 gene.
The model file names no subsystems; reactions are grouped by the subsystem or pathway that their identifiers have in BiGG, VMH, KEGG or MetaCyc, so a group may be only a fragment of its pathway.

1. 4-hydroxybenzoate--coenzyme A ligase, EC 6.2.1.27
   4-Hydroxybenzoate + ATP + Coenzyme A -> AMP + Diphosphate + 4 hydroxybenoyl CoA  (cytosol)

2. Succinyl:4-hydroxybenzoate CoA transferase
   4-Hydroxybenzoate + Succinyl-CoA <-> Succinate + 4 hydroxybenoyl CoA  (cytosol)
   Genes: WP_072402936.1

3. Succinyl:benzoate CoA transferase
   4 H+ + Succinyl-CoA + Benzoate <-> Succinate + Benzoyl-CoA  (cytosol)
   Genes: WP_072402936.1

4. Benzyl alcohol dehydrogenase, EC 1.1.1.90
   Nicotinamide adenine dinucleotide + Benzyl alcohol <-> H+ + Nicotinamide adenine dinucleotide - reduced + Benzaldehyde  (cytosol)

5. Benzaldehyde dehydrogenase, EC 1.2.1.29
   H2O + Nicotinamide adenine dinucleotide + Benzaldehyde -> 2 H+ + Nicotinamide adenine dinucleotide - reduced + Benzoate  (cytosol)

6. Benzoate CoA ligase, EC 6.2.1.25
   ATP + Coenzyme A + 4 H+ + Benzoate -> AMP + Diphosphate + Benzoyl-CoA  (cytosol)